A KEGG organism pathway
Organism: Flavobacterium johnsoniae UW101 (Prokaryotes > Bacteria > Bacteroidota > Flavobacterium)
Derived from the reference map by orthology, which does not show that the pathway is active here.

Genes
- Fjoh_0260: heat shock protein Hsp90 [K04079]
- Fjoh_R0010: tRNA-Met [K14230]
- Fjoh_R0021: tRNA-Met [K14230]
- Fjoh_R0038: tRNA-Met [K14230]
- Fjoh_R0040: tRNA-Met [K14230]
- Fjoh_2631: chaperone protein DnaK [K04043]
- Fjoh_1842: chaperonin GroEL [K04077; EC 5.6.1.7]

Name of this pathway: Integrated stress response (ISR) signaling pathway - Flavobacterium johnsoniae UW101
KEGG pathway fjo04156
Class: Cellular Processes > Cell growth and death
